RNA processing > organelle machinery > plastidial mRNA stabilisation > ribonucleoprotein (CP29)
Hordeum vulgare, MapMan bin assignment (PLAZA 5.0)

Identifier: 16.11.2.1
Parent bin: RNA processing > organelle machinery > plastidial mRNA stabilisation

Genes assigned to this bin (2):
- Horvu_MOREX_4H01G261300
- Horvu_MOREX_2H01G187300
